# Biotin metabolism - Caldimonas aquatica
KEGG pathway saqa00780
Organism: Caldimonas aquatica (Prokaryotes > Bacteria > Betaproteobacteria > Caldimonas)
Derived from the reference map by orthology, which does not show that the pathway is active here.
Class: Metabolism > Metabolism of cofactors and vitamins

Biotin (vitamin H or vitamin B7) is the essential cofactor of biotin-dependent carboxylases, such as pyruvate carboxylase and acetyl-CoA carboxylase. Mammals cannot synthesize biotin, while in bacteria, fungi, and plants it is synthesized from pimelate thioester through different pathways. In E. coli and many organisms, pimelate thioester is derived from malonyl-ACP. The pathway starts with the methylation to malonyl-ACP methyl ester, followed by the fatty acid chain elongation cycle to form pimeloyl-ACP methyl ester, which is then demethylated to form pimeloyl-ACP. Pimeloyl-ACP is converted to biotin through the final four steps in the biotin bicyclic ring assembly, which are conserved among biotin-producing organisms. In B. subtilis, biotin is derived from pimeloyl-ACP formed by oxidative cleavage of long-chain acyl-ACPs. Some bacteria synthesize biotin from pimeloyl-CoA derived from pimelate. Biotin is covalently attached to biotin-dependent carboxylase by biotin protein ligase, also known as holocarboxylase synthase in mammals, to form an active holocarboxylase. After degradation of the biotinylated carboxylase into biocytin, it is further degraded by biotinidase to release free biotin, which is recycled in holocarboxylase synthesis. Biotin is catabolized by beta-oxidation of the valeric acid side chain or oxidation of sulfur in the heterocyclic ring.

Biotin biosynthesis, pimeloyl-ACP/CoA => biotin (module M00123, complete in this genome):
1. Pimeloyl-[acyl-carrier protein] => 8-Amino-7-oxononanoate. Pimeloyl-[acyl-carrier protein] + L-Alanine <=> 8-Amino-7-oxononanoate + Acyl-carrier protein + CO2 (R10124, EC 2.3.1.47). Catalysed by 8-amino-7-oxononanoate synthase: bioF (OMP39_02240).
2. New starting compound: Pimeloyl-CoA => 8-Amino-7-oxononanoate. Pimeloyl-CoA + L-Alanine <=> 8-Amino-7-oxononanoate + CoA + CO2 (R03210, EC 2.3.1.47). Catalysed by 8-amino-7-oxononanoate synthase: bioF.
3. 8-Amino-7-oxononanoate => 7,8-Diaminononanoate. S-Adenosyl-L-methionine + 8-Amino-7-oxononanoate <=> S-Adenosyl-4-methylthio-2-oxobutanoate + 7,8-Diaminononanoate (R03231, EC 2.6.1.62). Catalysed by adenosylmethionine---8-amino-7-oxononanoate aminotransferase: bioA (OMP39_02235).
4. 7,8-Diaminononanoate => Dethiobiotin. ATP + 7,8-Diaminononanoate + CO2 <=> ADP + Orthophosphate + Dethiobiotin (R03182, EC 6.3.3.3). Catalysed by dethiobiotin synthetase: bioD (OMP39_02245).
5. Dethiobiotin => Biotin. Dethiobiotin + Sulfur donor + 2 S-Adenosyl-L-methionine + 2 e- + 2 H+ <=> Biotin + 2 L-Methionine + 2 5'-Deoxyadenosine (R01078, EC 2.8.1.6). Catalysed by biotin synthase: bioB (OMP39_07345).

Pimeloyl-ACP biosynthesis, BioC-BioH pathway, malonyl-ACP => pimeloyl-ACP (module M00572, partly present):
1. Malonyl-[acyl-carrier protein] => Malonyl-[acp] methyl ester. Reaction R09543. No gene is listed for this step.
2. Malonyl-[acp] methyl ester => 3-Ketoglutaryl-[acp] methyl ester. Malonyl-[acp] methyl ester + Malonyl-[acyl-carrier protein] <=> 3-Ketoglutaryl-[acp] methyl ester + CO2 + Acyl-carrier protein (R10115, EC 2.3.1.179). Catalysed by 3-oxoacyl-[acyl-carrier-protein] synthase II: fabF (OMP39_02735).
3. 3-Ketoglutaryl-[acp] methyl ester => 3-Hydroxyglutaryl-[acp] methyl ester. 3-Ketoglutaryl-[acp] methyl ester + NADPH + H+ <=> 3-Hydroxyglutaryl-[acp] methyl ester + NADP+ (R10116, EC 1.1.1.100). Catalysed by 3-oxoacyl-[acyl-carrier protein] reductase: fabG (OMP39_00230), OMP39_01995, fabG (OMP39_02725), OMP39_11035.
4. 3-Hydroxyglutaryl-[acp] methyl ester => Enoylglutaryl-[acp] methyl ester. 3-Hydroxyglutaryl-[acp] methyl ester <=> Enoylglutaryl-[acp] methyl ester + H2O (R10117, EC 4.2.1.59). Catalysed by 3-hydroxyacyl-[acyl-carrier-protein] dehydratase: fabZ (OMP39_08520).
5. Enoylglutaryl-[acp] methyl ester => Glutaryl-[acp] methyl ester. Enoylglutaryl-[acp] methyl ester + NADPH + H+ <=> Glutaryl-[acp] methyl ester + NADP+ (R10118, EC 1.3.1.10). Catalysed by enoyl-[acyl-carrier protein] reductase I: fabI (OMP39_07055).
6. Glutaryl-[acp] methyl ester => 3-Ketopimeloyl-[acp] methyl ester. Glutaryl-[acp] methyl ester + Malonyl-[acyl-carrier protein] <=> 3-Ketopimeloyl-[acp] methyl ester + CO2 + Acyl-carrier protein (R10119, EC 2.3.1.179). Catalysed by 3-oxoacyl-[acyl-carrier-protein] synthase II: fabF.
7. 3-Ketopimeloyl-[acp] methyl ester => 3-Hydroxypimeloyl-[acp] methyl ester. 3-Ketopimeloyl-[acp] methyl ester + NADPH + H+ <=> 3-Hydroxypimeloyl-[acp] methyl ester + NADP+ (R10120, EC 1.1.1.100). Catalysed by 3-oxoacyl-[acyl-carrier protein] reductase: fabG, OMP39_01995, OMP39_11035.
8. 3-Hydroxypimeloyl-[acp] methyl ester => Enoylpimeloyl-[acp] methyl ester. 3-Hydroxypimeloyl-[acp] methyl ester <=> Enoylpimeloyl-[acp] methyl ester + H2O (R10121, EC 4.2.1.59). Catalysed by 3-hydroxyacyl-[acyl-carrier-protein] dehydratase: fabZ.
9. Enoylpimeloyl-[acp] methyl ester => Pimeloyl-[acyl-carrier protein] methyl ester. Enoylpimeloyl-[acp] methyl ester + NADPH + H+ <=> Pimeloyl-[acyl-carrier protein] methyl ester + NADP+ (R10122, EC 1.3.1.10). Catalysed by enoyl-[acyl-carrier protein] reductase I: fabI.
10. Pimeloyl-[acyl-carrier protein] methyl ester => Pimeloyl-[acyl-carrier protein]. Reaction R09725. No gene is listed for this step.

Further reactions:
- 8-Amino-7-(carboxyamino)nonanoate => Dethiobiotin. 8-Amino-7-(carboxyamino)nonanoate + ATP <=> Dethiobiotin + ADP + Orthophosphate (R12934, EC 6.3.3.3). Catalysed by dethiobiotin synthetase: bioD.

Modules complete in this genome:
- Biotin biosynthesis, pimeloyl-ACP/CoA => biotin (M00123)
